Organism: Solanum lycopersicum
Source: MapMan bin assignment (PLAZA 5.0)

Uridylyltransferase (1):
Solyc06g051780.2

Uridylyltransferase (1):
LOC101244121

MapMan bin: RNA processing > mRNA silencing > miRNA pathway > miRNA uridylation and cytidylation
Identifier: 16.9.2.9
Parent bin: RNA processing > mRNA silencing > miRNA pathway
Child terms with annotated genes: RNA processing > mRNA silencing > miRNA pathway > miRNA uridylation and cytidylation > uridylyltransferase (HESO1) (1); RNA processing > mRNA silencing > miRNA pathway > miRNA uridylation and cytidylation > uridylyltransferase (URT1) (1)
